Phosphatidylethanolamine biosynthesis in Andalucia godoyi

Class: Phospholipid metabolism. Proteins placed by automatic annotation (unreviewed entries).

Other members. Genes: ANDGO_00077 (A0A8K0AHT4)
